Organism: Salinomyces thailandicus. Proteins placed by automatic annotation (unreviewed entries).

Sub-pathway: L-alpha-aminoadipate from 2-oxoglutarate
Step 1 of 5: homocitrate synthase (EC 2.3.3.14). Genes: B0A50_08007 (A0A4U0TKT2)
  acetyl-CoA + 2-oxoglutarate + H2O = (2R)-homocitrate + CoA + H(+) [RHEA:12929]
Step 3 of 5: homoaconitate hydratase (EC 4.2.1.36). Genes: B0A50_06962 (A0A4U0TPQ8)
  (2R,3S)-homoisocitrate = cis-homoaconitate + H2O [RHEA:15485]

Sub-pathway: L-lysine from L-alpha-aminoadipate (fungal route)
Step 1 of 3: L-2-aminoadipate reductase (EC 1.2.1.95); L-aminoadipate-semialdehyde dehydrogenase (EC 1.2.1.31). Genes: B0A50_03819 (A0A4U0U1L5)
  (S)-2-amino-6-oxohexanoate + AMP + diphosphate + NADP(+) = L-2-aminoadipate + NADPH + ATP + H(+) [RHEA:46936]
  (S)-2-amino-6-oxohexanoate + NADP(+) + H2O = L-2-aminoadipate + NADPH + 2 H(+) [RHEA:12304]
  (S)-2-amino-6-oxohexanoate + NAD(+) + H2O = L-2-aminoadipate + NADH + 2 H(+) [RHEA:12308]
Step 3 of 3: saccharopine dehydrogenase (NAD(+), L-lysine-forming) (EC 1.5.1.7). Genes: B0A50_04848 (A0A4U0TZ62)
  L-saccharopine + NAD(+) + H2O = L-lysine + 2-oxoglutarate + NADH + H(+) [RHEA:12440]

Pathway: L-lysine biosynthesis via AAA pathway (amino-acid biosynthesis) in Salinomyces thailandicus.
